Organism: Candidatus Uabimicrobium amorphum. Proteins placed by automatic annotation (unreviewed entries).

Sub-pathway: glutaryl-CoA from L-lysine
Step 6 of 6: dihydrolipoyllysine-residue succinyltransferase (EC 2.3.1.61). Genes: UABAM_05129 (A0A5S9F701)
  N(6)-[(R)-dihydrolipoyl]-L-lysyl-[protein] + succinyl-CoA = N(6)-[(R)-S(8)-succinyldihydrolipoyl]-L-lysyl-[protein] + CoA [RHEA:15213]

Pathway: L-lysine degradation via saccharopine pathway (amino-acid degradation) in Candidatus Uabimicrobium amorphum.
